Bile acid metabolism in Prevotella denticola CRIS 18C A
Subsystem of AGORA2 Prevotella denticola CRIS 18C A, a genome-scale metabolic model of Prevotella denticola CRIS 18C A, version 2.01. It holds 3 reactions and 1 gene.
Reactions are grouped by the subsystem they have in other AGORA2 strains.

1. 7alpha,12alpha-dihydroxy-3-oxochol-4-enoate hydro-lyase (DHOCEHL)
   7alpha,12alpha-Dihydroxy-3-oxochol-4-enoate <-> H2O + 12alpha-Hydroxy-3-oxochola-4,6-dienoate  (cytoplasm)
   Genes: eno

2. Glycodeoxycholate hydrolysis by bile salt hydrolase (EC 3.5.1.24), periplasmatic (GDCABSHepp)
   Glycodeoxycholic Acid + H2O -> deoxycholic acid + Glycine + H+  (periplasm)

3. Taurodeoxycholate hydrolysis by bile salt hydrolase (EC 3.5.1.24), periplasmatic (TDCABSHepp)
   H2O + Taurodeoxycholic acid -> deoxycholic acid + Taurine  (periplasm)